LOC106329182 targets
Brassica oleracea, PlantRegMap

Product: myb-related protein 306
Method: promoter motif matches that lie in conserved elements or pass the FunTFBS conservation filter

Targets with a functional binding site (FunTFBS) (51):
LOC106341767 LOC106335888 LOC106336579 LOC106326430 LOC106292547 LOC106297636 LOC106309330 LOC106292194 LOC106344566 LOC106337221 LOC106293014 LOC106293044 LOC106313273 LOC106302175 LOC106321167 LOC106326535 LOC106296097 nad2 LOC106331243 LOC106318571 LOC106301711 LOC106304803 LOC106303815 LOC106299316 LOC106325734
LOC106342035 LOC106336523 LOC106300150 LOC106313049 LOC106304758 LOC106339781 LOC106323535 LOC106337560 LOC106344626 LOC106294544 LOC106336351 LOC106336429 LOC106312093 LOC106295557 LOC106306203 LOC106335604 LOC106296880 LOC106330281 TRNAC-GCA LOC106308798 LOC106344210 LOC106308055 LOC106325028 LOC106328855 LOC106340114
LOC106325191

Targets with a motif in a conserved element (561):
atp8, cox3, LOC106292500, LOC106292567, LOC106292634, LOC106292901, LOC106293184, LOC106293323, LOC106293462, LOC106293509, LOC106293513, LOC106293594, LOC106293670, LOC106293704, LOC106293733, LOC106293912, LOC106293980, LOC106294261, LOC106294272, LOC106294673, LOC106294752, LOC106294801, LOC106294871, LOC106294911, LOC106295037,
LOC106295042, LOC106295072, LOC106295266, LOC106295270, LOC106295521, LOC106295556, LOC106295738, LOC106295783, LOC106295812, LOC106295912, LOC106296041, LOC106296232, LOC106296233, LOC106296368, LOC106296387, LOC106296435, LOC106296546, LOC106296556, LOC106296578, LOC106296708, LOC106296842, LOC106296908, LOC106296918, LOC106296971, LOC106296983,
LOC106297077, LOC106297122, LOC106297332, LOC106297396, LOC106297462, LOC106297490, LOC106297747, LOC106297802, LOC106297895, LOC106298080, LOC106298152, LOC106298178, LOC106298199, LOC106298231, LOC106298237, LOC106298381, LOC106298428, LOC106298433, LOC106298469, LOC106298478, LOC106298486, LOC106298505, LOC106298584, LOC106298662, LOC106298878,
LOC106299013, LOC106299113, LOC106299147, LOC106299251, LOC106299395, LOC106299639, LOC106299647, LOC106299648, LOC106300043, LOC106300132, LOC106300302, LOC106300367, LOC106300785, LOC106300914, LOC106300929, LOC106300930, LOC106301046, LOC106301114, LOC106301188, LOC106301260, LOC106301301, LOC106301374, LOC106301461, LOC106301484, LOC106301682,
LOC106301698, LOC106301798, LOC106301970, LOC106301974, LOC106302000, LOC106302123, LOC106302172, LOC106302397, LOC106302584, LOC106302644, LOC106302740, LOC106302742, LOC106302914, LOC106303091, LOC106303104, LOC106303159, LOC106303261, LOC106303306, LOC106303385, LOC106303403, LOC106303507, LOC106303570, LOC106303768, LOC106303854, LOC106304068,
LOC106304202, LOC106304241, LOC106304306, LOC106304408, LOC106304880, LOC106305122, LOC106305248, LOC106305412, LOC106305424, LOC106305485, LOC106305624, LOC106305844, LOC106305864, LOC106306039, LOC106306127, LOC106306155, LOC106306202, LOC106306214, LOC106306234, LOC106306488, LOC106306661, LOC106306799, LOC106306831, LOC106306913, LOC106306918,
LOC106306931, LOC106307165, LOC106307252, LOC106307328, LOC106307394, LOC106307429, LOC106307444, LOC106307463, LOC106307491, LOC106307753, LOC106307958, LOC106307985, LOC106307994, LOC106308149, LOC106308189, LOC106308195, LOC106308222, LOC106308370, LOC106308448, LOC106308600, LOC106308619, LOC106308954, LOC106309065, LOC106309066, LOC106309333,
LOC106309377, LOC106309409, LOC106309494, LOC106309513, LOC106309570, LOC106309639, LOC106309657, LOC106309730, LOC106309844, LOC106310110, LOC106310126, LOC106310149, LOC106310207, LOC106310356, LOC106310555, LOC106310592, LOC106310654, LOC106310663, LOC106310739, LOC106310741, LOC106310761, LOC106310770, LOC106310814, LOC106310856, LOC106310902,
LOC106311039, LOC106311367, LOC106311392, LOC106311426, LOC106311471, LOC106311487, LOC106311488, LOC106311556, LOC106311580, LOC106311605, LOC106311631, LOC106311693, LOC106311855, LOC106311920, LOC106312083, LOC106312129, LOC106312163, LOC106312180, LOC106312203, LOC106312228, LOC106312265, LOC106312357, LOC106312495, LOC106312502, LOC106312529,
LOC106312603, LOC106312615, LOC106312633, LOC106312747, LOC106312911, LOC106312966, LOC106313078, LOC106313146, LOC106313298, LOC106313344, LOC106313353, LOC106313367, LOC106313417, LOC106313436, LOC106313439, LOC106313494, LOC106313580, LOC106313745, LOC106313817, LOC106313889, LOC106314045, LOC106314277, LOC106314381, LOC106314553, LOC106314885,
LOC106315035, LOC106315458, LOC106315538, LOC106315591, LOC106315695, LOC106315813, LOC106315975, LOC106316013, LOC106316094, LOC106316337, LOC106316393, LOC106316407, LOC106316492, LOC106316527, LOC106316566, LOC106316615, LOC106316724, LOC106316894, LOC106316979, LOC106317125, LOC106317131, LOC106317202, LOC106317230, LOC106317356, LOC106317384,
LOC106317385, LOC106317494, LOC106317801, LOC106317849, LOC106317900, LOC106317959, LOC106318419, LOC106318461, LOC106318477, LOC106318525, LOC106318526, LOC106318543, LOC106318604, LOC106318606, LOC106318663, LOC106318764, LOC106318879, LOC106318969, LOC106319054, LOC106319179, LOC106319229, LOC106319255, LOC106319309, LOC106319351, LOC106319733,
LOC106319762, LOC106319765, LOC106319803, LOC106319945, LOC106320021, LOC106320303, LOC106320422, LOC106320819, LOC106321025, LOC106321589, LOC106321827, LOC106322596, LOC106322601, LOC106322624, LOC106322730, LOC106322764, LOC106322835, LOC106322934, LOC106323033, LOC106323238, LOC106323575, LOC106323673, LOC106323674, LOC106323748, LOC106323778,
LOC106323962, LOC106324127, LOC106324787, LOC106324861, LOC106324869, LOC106324886, LOC106324888, LOC106324913, LOC106324936, LOC106325025, LOC106325050, LOC106325186, LOC106325278, LOC106325314, LOC106325466, LOC106325488, LOC106325744, LOC106325768, LOC106325827, LOC106325841, LOC106325847, LOC106325951, LOC106325963, LOC106325983, LOC106325992,
LOC106326014, LOC106326149, LOC106326203, LOC106326377, LOC106326421, LOC106326455, LOC106326494, LOC106326565, LOC106326767, LOC106326768, LOC106326901, LOC106326982, LOC106326992, LOC106327049, LOC106327140, LOC106327321, LOC106327365, LOC106327677, LOC106327775, LOC106327777, LOC106327873, LOC106327950, LOC106327993, LOC106328032, LOC106328155,
LOC106328229, LOC106328232, LOC106328380, LOC106328567, LOC106328586, LOC106328660, LOC106328725, LOC106328732, LOC106328856, LOC106328865, LOC106329184, LOC106329202, LOC106329320, LOC106329391, LOC106329409, LOC106329787, LOC106329811, LOC106329913, LOC106330111, LOC106330194, LOC106330602, LOC106331149, LOC106331152, LOC106331271, LOC106331379,
LOC106331539, LOC106331709, LOC106331760, LOC106331847, LOC106331880, LOC106332135, LOC106332250, LOC106332457, LOC106332689, LOC106332915, LOC106333066, LOC106333167, LOC106333454, LOC106333609, LOC106333629, LOC106333692, LOC106333725, LOC106333858, LOC106333883, LOC106333934, LOC106334010, LOC106334131, LOC106334403, LOC106334486, LOC106334510,
LOC106334519, LOC106334599, LOC106334694, LOC106334695, LOC106334723, LOC106334784, LOC106334920, LOC106334925, LOC106335002, LOC106335059, LOC106335066, LOC106335067, LOC106335129, LOC106335320, LOC106335389, LOC106335455, LOC106335526, LOC106335791, LOC106335802, LOC106335822, LOC106335856, LOC106335929, LOC106335942, LOC106336058, LOC106336067,
LOC106336081, LOC106336092, LOC106336110, LOC106336146, LOC106336177, LOC106336206, LOC106336383, LOC106336441, LOC106336562, LOC106336566, LOC106336598, LOC106336648, LOC106336772, LOC106336889, LOC106336895, LOC106337006, LOC106337155, LOC106337261, LOC106337354, LOC106337377, LOC106337416, LOC106337461, LOC106337475, LOC106337538, LOC106337543,
LOC106337676, LOC106337786, LOC106337822, LOC106337938, LOC106337955, LOC106338555, LOC106338632, LOC106338651, LOC106338767, LOC106338903, LOC106338915, LOC106339133, LOC106339426, LOC106339484, LOC106339501, LOC106339552, LOC106339861, LOC106340023, LOC106340127, LOC106340130, LOC106340175, LOC106340180, LOC106340189, LOC106340202, LOC106340294,
LOC106340312, LOC106340641, LOC106340645, LOC106340704, LOC106340880, LOC106341074, LOC106341131, LOC106341616, LOC106341691, LOC106341713, LOC106341714, LOC106341747, LOC106341814, LOC106341877, LOC106341952, LOC106341990, LOC106342003, LOC106342058, LOC106342192, LOC106342263, LOC106342322, LOC106342414, LOC106342488, LOC106342510, LOC106342634,
LOC106342688, LOC106342828, LOC106342839, LOC106342884, LOC106342951, LOC106342988, LOC106343376, LOC106343463, LOC106343464, LOC106343503, LOC106343589, LOC106343601, LOC106343641, LOC106343900, LOC106343981, LOC106344081, LOC106344232, LOC106344272, LOC106344294, LOC106344539, LOC106344671, LOC106344901, orf106b, orf146, rps3,
TRNAE-UUC, TRNAF-GAA, TRNAG-UCC, TRNAI-AAU, TRNAK-UUU, TRNAN-GUU, TRNAR-ACG, TRNAS-GCU, TRNAV-AAC, TRNAV-CAC, trnK
